CDP-diacylglycerol biosynthesis in Moina brachiata

Class: Phospholipid metabolism. Proteins placed by automatic annotation (unreviewed entries).

Sub-pathway: CDP-diacylglycerol from sn-glycerol 3-phosphate
Step 3 of 3: phosphatidate cytidylyltransferase (EC 2.7.7.41). Genes: EOG090X04NQ (A0A4Y7NIA6), EOG090X06VP (A0A4Y7NKC1)
  a 1,2-diacyl-sn-glycero-3-phosphate + CTP + H(+) = a CDP-1,2-diacyl-sn-glycerol + diphosphate [RHEA:16229]
